Pathway: Non-homologous end-joining - Bacillus glycinifermentans
KEGG pathway bgy03450
Organism: Bacillus glycinifermentans (Prokaryotes > Bacteria > Bacilli > Bacillus)
Genes are placed on KEGG's reference pathway by orthology. The organism may not use every step.
Class: Genetic Information Processing > Replication and repair

## Genes
- BGLY_1426: ATP-dependent DNA ligase [K01971; EC 6.5.1.1]
- ykoV (BGLY_1427): cytochrome c heme-binding site protein [K10979]
